superpathway of scopolin and esculin biosynthesis

Organism: Saccharum spontaneum
Source: WildsugarcaneCyc enzyme list, placed on PMN pathways by enzyme name (computationally predicted pathway/genome database)

Steps:
[phenylpropanoid biosynthesis, initial reactions]
1. L-phenylalanine => trans-cinnamate + ammonium (EC 4.3.1.25, 4.3.1.24; PHENYLALANINE-AMMONIA-LYASE-RXN)
   enzyme: phenylalanine ammonia-lyase, encoded by SSPON.04G0008040-3C, SSPON.04G0008040-6P, SSPON.04G0008060-3C, SSPON.04G0008070-3C, SSPON.04G0032220-1C, SSPON.04G0032230-1C, SSPON.04G0008040-11P, SSPON.04G0008040-4D, SSPON.04G0008040-8P, SSPON.04G0008040-9P, SSPON.04G0008040-4P, SSPON.05G0007010-1A, SSPON.04G0008040-5P, SSPON.05G0007010-2B, SSPON.04G0008040-7P, SSPON.05G0007010-3C, SSPON.04G0008040-10P, SSPON.05G0007010-4D, SSPON.04G0008040-1A, SSPON.04G0008040-1P, SSPON.04G0008040-1T, SSPON.04G0008040-2P, SSPON.04G0008040-3P, SSPON.04G0008050-1A, SSPON.04G0008060-1A, SSPON.04G0008040-2B, SSPON.04G0008060-2B, SSPON.04G0024420-1B
2. H+ + trans-cinnamate + dioxygen + NADPH => H2O + NADP+ + 4-coumarate (EC 1.14.13.11; TRANS-CINNAMATE-4-MONOOXYGENASE-RXN)
   enzyme: cinnamate 4-hydroxylase, encoded by SSPON.04G0012520-3C, SSPON.03G0003790-1A, SSPON.04G0012520-4D, SSPON.03G0003790-2B, SSPON.02G0019300-1A, SSPON.03G0003790-3C, SSPON.02G0019300-2B, SSPON.03G0003790-4D, SSPON.02G0019300-3C, SSPON.04G0012520-1A, SSPON.02G0019300-4D, SSPON.04G0012520-2B
3. 4-coumarate => (E)-2,4-dihydroxycinnamate (EC 1; RXN-14167)
   no enzyme is linked to this step in the database
4. (E)-2,4-dihydroxycinnamate => (Z)-2,4-dihydroxycinnamate (EC 5.2; RXN-14166)
   no enzyme is linked to this step in the database
5. (Z)-2,4-dihydroxycinnamate => umbelliferone (RXN-14168)
   no enzyme is linked to this step in the database
6. umbelliferone => esculetin (RXN-14165)
   no enzyme is linked to this step in the database
7. S-adenosyl-L-methionine + esculetin => scopoletin + S-adenosyl-L-homocysteine + H+ (EC 2.1.1; RXN-13473)
   no enzyme is linked to this step in the database
8. H+ + 4-coumarate + NADPH + dioxygen => trans-caffeate + H2O + NADP+ (EC 1.14.14.96; RXN-1103)
   enzyme: 4-coumarte,NADPH:oxygen oxidoreductase (3-hydroxylating), encoded by SSPON.03G0004210-1A, SSPON.03G0004210-2B, SSPON.03G0004210-1P, SSPON.01G0043010-1B, SSPON.03G0004210-2P, SSPON.03G0004210-3P, SSPON.03G0004210-3C, SSPON.03G0004210-4P, SSPON.03G0004210-4D
   follows step 2
9. S-adenosyl-L-methionine + trans-caffeate => H+ + ferulate + S-adenosyl-L-homocysteine (EC 2.1.1.68; RXN-1104)
   enzyme: caffeate O-methyltransferase, encoded by SSPON.06G0010980-1A, SSPON.06G0010980-2B, SSPON.06G0010980-3C, SSPON.06G0010980-4D
10. ferulate + 2-oxoglutarate + dioxygen => (E)-6'-hydroxyferulate + succinate + CO2 (RXN-14071)
   no enzyme is linked to this step in the database
11. (E)-6'-hydroxyferulate => (Z)-6'-hydroxyferulate (EC 5.2; RXN-14070)
   no enzyme is linked to this step in the database
12. (Z)-6'-hydroxyferulate => scopoletin (RXN-14072)
   no enzyme is linked to this step in the database
13. UDP-α-D-glucose + scopoletin => H+ + scopolin + UDP (EC 2.4.1.128; SCOPOLETIN-GLUCOSYLTRANSFERASE-RXN)
   no enzyme is linked to this step in the database
   follows step 7
14. esculetin + D-glucopyranose <=> esculin + H2O (EC 2.4.1; RXN-13470)
   no enzyme is linked to this step in the database
   follows step 6

Genes (53): SSPON.04G0008040-3C, SSPON.04G0008040-6P, SSPON.04G0008060-3C, SSPON.04G0008070-3C, SSPON.04G0032220-1C, SSPON.04G0032230-1C, SSPON.04G0008040-11P, SSPON.04G0008040-4D, SSPON.04G0008040-8P, SSPON.04G0008040-9P, SSPON.04G0008040-4P, SSPON.05G0007010-1A, SSPON.04G0008040-5P, SSPON.05G0007010-2B, SSPON.04G0008040-7P, SSPON.05G0007010-3C, SSPON.04G0008040-10P, SSPON.05G0007010-4D, SSPON.04G0008040-1A, SSPON.04G0008040-1P, SSPON.04G0008040-1T, SSPON.04G0008040-2P, SSPON.04G0008040-3P, SSPON.04G0008050-1A, SSPON.04G0008060-1A, SSPON.04G0008040-2B, SSPON.04G0008060-2B, SSPON.04G0024420-1B, SSPON.04G0012520-3C, SSPON.03G0003790-1A, SSPON.04G0012520-4D, SSPON.03G0003790-2B, SSPON.02G0019300-1A, SSPON.03G0003790-3C, SSPON.02G0019300-2B, SSPON.03G0003790-4D, SSPON.02G0019300-3C, SSPON.04G0012520-1A, SSPON.02G0019300-4D, SSPON.04G0012520-2B, SSPON.03G0004210-1A, SSPON.03G0004210-2B, SSPON.03G0004210-1P, SSPON.01G0043010-1B, SSPON.03G0004210-2P, SSPON.03G0004210-3P, SSPON.03G0004210-3C, SSPON.03G0004210-4P, SSPON.03G0004210-4D, SSPON.06G0010980-1A, SSPON.06G0010980-2B, SSPON.06G0010980-3C, SSPON.06G0010980-4D

Identifier: PWY-7186
Synonyms: post-harvest physiological deterioration hydroxycoumarin and hydrocycoumarin glucoside biosynthesis; PPD hydroxycoumarin and hydrocycoumarin glucoside biosynthesis
Pathway class: Coumarins Biosynthesis
Sub-pathways: phenylpropanoid biosynthesis, initial reactions

Summary (from the reference record of this pathway):
General Background In cassava, rapid post-harvest physiological deterioration (PPD) causes significant losses for farmers each year. Cassava is an important staple food crop in developing countries and serves as the second highest source of calories in sub-Saharan Africa. Unfortunately, around a quarter of the annual cassava crop can be lost due to PPD in Africa [PMID 21526968]. Therefore, efforts are underway to characterize the biochemical pathways that contribute to PPD. The formation of scopolin,scopoletin, esculin, and esculetin begins in cassava plants shortly after they are cut and there is strong evidence that scopoletin contributes to the deterioration of cassava tubers. Scopoletin (7-hydroxy-6-methoxy coumarin) is a hydroxycoumarin. It is found in a number of plant species including Arabidopsis, cassava, sweet potato, sunflower, cotton and tobacco [PMID 19004461, 18547395]. Scopoletin is thought to be involved in plant defense responses. In tobacco, accumulation of scopoletin was shown to strongly correlate with tobacco mosaic virus-induced localized acquired resistance [PMID 12060240]. Scopoletin appears to have many pharmacological effects as well, such as antidepressant [PMID 20599906], anti-arthritic [PMID 21078410],and anti-gastro-esophageal inflammatory [PMID 21163341]. It may also help to ameliorate insulin resistance [PMID 20886413] treat of hypertriglyceridemia [PMID 17786283]. In addition, it was also shown to have antitermite activity [PMID 20563628]. About This Pathway Despite the importance of this pathway for plant and human health, many details on the reactions and enzymes involved in scopolin and scopoletin biosynythesis remain unclear, and may differ between different species. The first reaction, presumably catalyzed by a phenylalanine ammonia lyase in cassava, is likely found in all species. However, the downstream reactions including hydroxylations, isomerizations, etc., are generally less-well characterized and likely less conserved. For instance, genetic and biochemical evidence in Arabidopsis support the conclusion that in this species scopoletin is derived from feruloyl-CoA, not ferulate [PMID 18547395], as shown in the scopoletin biosynthesis parthway. However, experiments carried out using isotopically labeled substrates did not reveal a CoA dependence for scopolin biosynthesis in cassava as depicted in this pathway [PMID 19004461]. At least three different biosynthetic routes for scopolin have been suggested [PMID 19004461] however, isotopic feeding experiments reveal that the dominant pathway for scopolin biosynthesis proceeds through ferulate. In contrast, esculetin and esculin are primarily made via 2'4'-dihydroxycinnamate. Only a small amount of esculetin is methylated to form scopoletin in Manihot esculenta [PMID 19004461].
